RAB3GAP2
Organism: Homo sapiens

Predicted complexes listed under this subunit:
- KHK, RAB3GAP2 [hu.MAP3]